EMBL GEMs Mycobacterium marinum E11: Transport, Outer Membrane Porin
Organism: Mycobacterium marinum E11
61 reactions and 2 genes.
The model file names no subsystems; reactions are grouped by the subsystem or pathway that their identifiers have in BiGG, VMH, KEGG or MetaCyc, so a group may be only a fragment of its pathway.

1. 3 hydroxyphenylacetic acid transport via diffusion extracellular to periplasm (3hoxpactex)
   3 Hydroxyphenylacetic acid [extracellular space] <=> 3 Hydroxyphenylacetic acid [periplasm]
   Genes: MMARE11_RS12575

2. LalaDgluMdapDala (pentapeptide) transport via diffusion (extracellular to periplasm) (4PEPTtex)
   L-alanine-D-glutamate-meso-2,6-diaminoheptanedioate-D-alanine [extracellular space] <=> L-alanine-D-glutamate-meso-2,6-diaminoheptanedioate-D-alanine [periplasm]

3. Acetate transport via diffusion (extracellular to periplasm) (ACtex)
   Acetate [extracellular space] <=> Acetate [periplasm]
   Genes: arfA

4. Allantoin transport via diffusion (extracellular to periplasm) (ALLTNtex)
   Allantoin [extracellular space] <=> Allantoin [periplasm]

5. GlcNAc-anhMurNAc transport via diffusion (extracellular to periplasm) (ANHGMtex)
   N-Acetyl-D-glucosamine(anhydrous)N-Acetylmuramic acid [extracellular space] <=> N-Acetyl-D-glucosamine(anhydrous)N-Acetylmuramic acid [periplasm]

6. Arsenite transport via diffusion (extracellular to periplasm) (ASO3tex)
   Arsenite [extracellular space] <=> Arsenite [periplasm]

7. Butanesulfonate transport via diffusion (extracellular to periplasm) (BUTSO3tex)
   Butanesulfonate [extracellular space] <=> Butanesulfonate [periplasm]
   Genes: arfA

8. Butyrate transport via diffusion (extracellular to periplasm) (BUTtex)
   Butyrate (n-C4:0) [extracellular space] <=> Butyrate (n-C4:0) [periplasm]
   Genes: arfA

9. Calcium (Ca+2) transport via diffusion (extracellular to periplasm) (CA2tex), EC 3.6.3.8
   Calcium [extracellular space] <=> Calcium [periplasm]
   Genes: arfA

10. Cadmium (Cd+2) transport via diffusion (extracellular to periplasm) (CD2tex)
   Cadmium [extracellular space] <=> Cadmium [periplasm]
   Genes: arfA

11. Choline transport via diffusion (extracellular to periplasm) (CHLtex)
   Choline [extracellular space] <=> Choline [periplasm]

12. Chloride (Cl-1) transport via diffusion (extracellular to periplasm) (CLtex)
   Chloride [extracellular space] <=> Chloride [periplasm]
   Genes: arfA

13. CO2 transport via diffusion (extracellular to periplasm) (CO2tex)
   CO2 [extracellular space] <=> CO2 [periplasm]
   Genes: arfA

14. Cobalt (Co+2) transport via diffusion (extracellular to periplasm) (COBALT2tex)
   Co2+ [extracellular space] <=> Co2+ [periplasm]
   Genes: arfA

15. L-carnitine transport via diffusion (extracellular to periplasm) (CRNtex)
   L-Carnitine [extracellular space] <=> L-Carnitine [periplasm]

16. Copper (Cu+2) transport via diffusion (extracellular to periplasm) (CU2tex)
   Cu2+ [extracellular space] <=> Cu2+ [periplasm]
   Genes: arfA

17. Copper (Cu+1) transport via diffusion (extracellular to periplasm) (CUtex)
   Cu+ [extracellular space] <=> Cu+ [periplasm]
   Genes: arfA

18. D-arabinose transport via diffusion (extracellular to periplasm) (DARBtex)
   D Arabinose [extracellular space] <=> D Arabinose [periplasm]
   Genes: MMARE11_RS12575

19. Decanoate transport via diffusion (extracellular to periplasm) (DCAtex)
   Decanoate (n-C10:0) [extracellular space] <=> Decanoate (n-C10:0) [periplasm]

20. Ethanesulfonate transport via diffusion (extracellular to periplasm) (ETHSO3tex)
   Ethanesulfonate [extracellular space] <=> Ethanesulfonate [periplasm]
   Genes: arfA

21. Ethanol transport via diffusion (extracellular to periplasm) (ETOHtex)
   Ethanol [extracellular space] <=> Ethanol [periplasm]
   Genes: arfA

22. Iron (II) transport via diffusion (extracellular to periplasm) (FE2tex)
   Fe2+ [extracellular space] <=> Fe2+ [periplasm]
   Genes: arfA

23. Iron (III) transport via diffusion (extracellular to periplasm) (FE3tex)
   Fe3+ [extracellular space] <=> Fe3+ [periplasm]
   Genes: arfA

24. Formamide transport via diffusion extracellular to periplasm (FOAMtex)
   Formamide [extracellular space] <=> Formamide [periplasm]

25. D-galacturonate transport via diffusion (extracellular to periplasm) (GALURtex)
   D-Galacturonate [extracellular space] <=> D-Galacturonate [periplasm]
   Genes: arfA

26. Glucose transport via diffusion (extracellular to periplasm) (GLCtex)
   D-Glucose [extracellular space] <=> D-Glucose [periplasm]

27. D-glucuronat transport via diffusion (extracellular to periplasm) (GLCURtex)
   D-Glucuronate [extracellular space] <=> D-Glucuronate [periplasm]
   Genes: arfA

28. Glycerol transport via diffusion (extracellular to periplasm) (GLYCtex)
   Glycerol [extracellular space] <=> Glycerol [periplasm]
   Genes: arfA

29. H2O transport via diffusion (extracellular to periplasm) (H2Otex)
   H2O [extracellular space] <=> H2O [periplasm]
   Genes: arfA (can also be spontaneous)

30. Hydrogen transport via diffusion (extracellular to periplasm) (H2tex)
   H2 [extracellular space] <=> H2 [periplasm]
   Genes: arfA

31. 3-hydroxycinnamic acid transport via diffusion (extracellular to periplasm) (HCINNMtex)
   3-hydroxycinnamic acid [extracellular space] <=> 3-hydroxycinnamic acid [periplasm]

32. 3-(3-hydroxyphenyl)propionate transport via diffusion (extracellular to periplasm) (HPPPNtex)
   3-(3-hydroxy-phenyl)propionate [extracellular space] <=> 3-(3-hydroxy-phenyl)propionate [periplasm]

33. Proton transport via diffusion (extracellular to periplasm) (Htex)
   H+ [extracellular space] <=> H+ [periplasm]
   Genes: arfA

34. Hypoxanthine transport via diffusion (extracellular to periplasm) (HYXNtex)
   Hypoxanthine [extracellular space] <=> Hypoxanthine [periplasm]
   Genes: arfA

35. L-isoleucine transport via diffusion (extracellular to periplasm) (ILEtex)
   L-Isoleucine [extracellular space] <=> L-Isoleucine [periplasm]
   Genes: arfA

36. Isethionate transport via diffusion (extracellular to periplasm) (ISETACtex)
   Isethionic acid [extracellular space] <=> Isethionic acid [periplasm]
   Genes: arfA

37. Potassium transport via diffusion (extracellular to periplasm) (Ktex)
   Potassium [extracellular space] <=> Potassium [periplasm]
   Genes: arfA

38. L-leucine transport via diffusion (extracellular to periplasm) (LEUtex)
   L-Leucine [extracellular space] <=> L-Leucine [periplasm]
   Genes: arfA

39. Methanol transport via diffusion (extracellular to periplasm) (MEOHtex)
   Methanol [extracellular space] <=> Methanol [periplasm]
   Genes: arfA

40. Magnesium (Mg+2) transport via diffusion (extracellular to periplasm) (MG2tex)
   Magnesium [extracellular space] <=> Magnesium [periplasm]
   Genes: arfA

41. Manganese (Mn+2) transport via diffusion (extracellular to periplasm) (MNtex)
   Mn2+ [extracellular space] <=> Mn2+ [periplasm]
   Genes: arfA

42. Molybdate transport via diffusion (extracellular to periplasm) (MOBDtex)
   Molybdate [extracellular space] <=> Molybdate [periplasm]
   Genes: arfA

43. Methanesulfonate transport via diffusion (extracellular to periplasm) (MSO3tex)
   Methanesulfonate [extracellular space] <=> Methanesulfonate [periplasm]
   Genes: arfA

44. Sodium transport via diffusion (extracellular to periplasm) (NAtex)
   Sodium [extracellular space] <=> Sodium [periplasm]
   Genes: arfA

45. Ammonia transport via diffusion (extracellular to periplasm) (NH4tex)
   Ammonium [extracellular space] <=> Ammonium [periplasm]
   Genes: arfA (can also be spontaneous)

46. Nickel transport via diffusion (extracellular to periplasm) (NI2tex)
   Nickel [extracellular space] <=> Nickel [periplasm]
   Genes: arfA

47. Nitrite transport via diffusion (extracellular to periplasm) (NO2tex)
   Nitrite [extracellular space] <=> Nitrite [periplasm]
   Genes: arfA

48. Nitrate transport via diffusion (extracellular to periplasm) (NO3tex)
   Nitrate [extracellular space] <=> Nitrate [periplasm]
   Genes: arfA

49. Octanoate transport via diffusion (extracellular to periplasm) (OCTAtex)
   Octanoate (n-C8:0) [extracellular space] <=> Octanoate (n-C8:0) [periplasm]

50. Phosphate transport via diffusion (extracellular to periplasm) (PItex)
   Phosphate [extracellular space] <=> Phosphate [periplasm]
   Genes: arfA

51. Propionate transport via diffusion (PPAtex)
   Propionate (n-C3:0) [extracellular space] <=> Propionate (n-C3:0) [periplasm]
   Genes: arfA

52. L-proline transport via diffusion (extracellular to periplasm) (PROtex)
   L-Proline [extracellular space] <=> L-Proline [periplasm]

53. Putrescine transport via diffusion (extracellular to periplasm) (PTRCtex)
   Putrescine [extracellular space] <=> Putrescine [periplasm]

54. Pyridoxamine transport via diffusion (extracellular) (PYDAMtex)
   Pyridoxamine [extracellular space] <=> Pyridoxamine [periplasm]

55. Pyruvate transport via diffusion (extracellular to periplasm) (PYRtex)
   Pyruvate [extracellular space] <=> Pyruvate [periplasm]
   Genes: arfA

56. Sulfate transport via diffusion (extracellular to periplasm) (SO4tex)
   Sulfate [extracellular space] <=> Sulfate [periplasm]
   Genes: arfA

57. Sulfoaceate transport via diffusion (extracellular to periplasm) (SULFACtex)
   Sulfoacetate [extracellular space] <=> Sulfoacetate [periplasm]
   Genes: arfA

58. D-tartrate transport via diffusion (extracellular to periplasm) (TARTRDtex)
   D-tartrate [extracellular space] <=> D-tartrate [periplasm]

59. Taurine transport via diffusion (extracellular to periplasm) (TAURtex)
   Taurine [extracellular space] <=> Taurine [periplasm]
   Genes: arfA

60. L-valine transport via diffusion (extracellular to periplasm) (VALtex)
   L-Valine [extracellular space] <=> L-Valine [periplasm]
   Genes: arfA

61. Zinc (Zn+2) transport via diffusion (extracellular to periplasm) (Zn2tex)
   Zinc [extracellular space] <=> Zinc [periplasm]
   Genes: arfA

Genes: MMARE11_RS12575, arfA